Tetrahydrofolate interconversion in Saprospira grandis str. Lewin

Class: One-carbon metabolism. Proteins placed by automatic annotation (unreviewed entries).

Member: glycine hydroxymethyltransferase (EC 2.1.2.1). Genes: glyA (SGRA_0003, H6L3R3)
  (6R)-5,10-methylene-5,6,7,8-tetrahydrofolate + glycine + H2O = (6S)-5,6,7,8-tetrahydrofolate + L-serine [RHEA:15481]
Member: methylenetetrahydrofolate reductase (NADH) (EC 1.5.1.54); methylenetetrahydrofolate reductase [NAD(P)H] (EC 1.5.1.20). Genes: metF (SGRA_1496, H6L959)
  (6S)-5-methyl-5,6,7,8-tetrahydrofolate + NAD(+) = (6R)-5,10-methylene-5,6,7,8-tetrahydrofolate + NADH + H(+) [RHEA:19821]
Member: methenyltetrahydrofolate cyclohydrolase (EC 3.5.4.9); methylenetetrahydrofolate dehydrogenase (NADP(+)) (EC 1.5.1.5). Genes: folD (SGRA_2599, H6L6T1)
  (6R)-5,10-methenyltetrahydrofolate + H2O = (6R)-10-formyltetrahydrofolate + H(+) [RHEA:23700]
  (6R)-5,10-methylene-5,6,7,8-tetrahydrofolate + NADP(+) = (6R)-5,10-methenyltetrahydrofolate + NADPH [RHEA:22812]
